DNA replication - Desulfoscipio gibsoniae
KEGG pathway dgi03030
Organism: Desulfoscipio gibsoniae (Prokaryotes > Bacteria > Clostridia > Desulfoscipio)
The steps and any description are KEGG's general ones. This genome's genes are matched to them by orthology.
Class: Genetic Information Processing > Replication and repair

[Genes]
  Desgi_1624: DNA polymerase III epsilon subunit-like 3'-5' exonuclease [K02342; EC 2.7.7.7]
  Desgi_2511: exonuclease, DNA polymerase III, epsilon subunit family [K02342; EC 2.7.7.7]
  Desgi_2910: exonuclease, DNA polymerase III, epsilon subunit family [K02342; EC 2.7.7.7]
  Desgi_1033: DNA-directed DNA polymerase III PolC [K02337; EC 2.7.7.7]
  Desgi_2442: DNA-directed DNA polymerase III PolC [K02337; EC 2.7.7.7]
  Desgi_0064: DNA polymerase III, subunit gamma/tau [K02343; EC 2.7.7.7]
  Desgi_0092: DNA polymerase III, delta'' subunit [K02341; EC 2.7.7.7]
  Desgi_1316: DNA polymerase III, delta subunit [K02340; EC 2.7.7.7]
  Desgi_0003: DNA polymerase III, beta subunit [K02338; EC 2.7.7.7]
  Desgi_4741: replicative DNA helicase [K02314; EC 5.6.2.3]
  Desgi_1377: DNA primase, catalytic core [K02316; EC 2.7.7.101]
  Desgi_4747: single-stranded DNA-binding protein [K03111]
  Desgi_2105: ribonuclease HI [K03469; EC 3.1.26.4]
  Desgi_2737: ribonuclease HII [K03470; EC 3.1.26.4]
  Desgi_1639: DNA polymerase I [K02335; EC 2.7.7.7]
  Desgi_2459: DNA ligase, NAD-dependent [K01972; EC 6.5.1.2]
